A KEGG organism pathway
Organism: Fusarium verticillioides (Eukaryotes > Fungi > Ascomycetes > Sordariomycetes)
The steps and any description are KEGG's general ones. This genome's genes are matched to them by orthology.

Reactions
  Hydrogen cyanide => Formamide. Formamide <=> Hydrogen cyanide + H2O (R01408, EC 4.2.1.66). Catalysed by cyanide hydratase: FVEG_04370.
  Formamide => Ammonia. Formamide + H2O <=> Formate + Ammonia (R00524, EC 3.5.1.49). Catalysed by formamidase: FVEG_06567.
  alpha-Aminopropiononitrile => Alanine. alpha-Aminopropiononitrile + 2 H2O <=> Alanine + Ammonia (R03542, EC 3.5.5.1). Catalysed by nitrilase: FVEG_00065, FVEG_01752, FVEG_01796, FVEG_06618, FVEG_09776, FVEG_11864, FVEG_11942, FVEG_13327, FVEG_17125.
  gamma-Amino-gamma-cyanobutanoate => Glutamate. gamma-Amino-gamma-cyanobutanoate + 2 H2O <=> Glutamate + Ammonia (R01887, EC 3.5.5.1). Catalysed by nitrilase: FVEG_00065, FVEG_01752, FVEG_01796, FVEG_06618, FVEG_09776, FVEG_11864, FVEG_11942, FVEG_13327, FVEG_17125.
  L-Asparagine => L-Aspartate. L-Asparagine + H2O <=> L-Aspartate + Ammonia (R00485, EC 3.5.1.1). Catalysed by L-asparaginase: FVEG_01059, FVEG_03277, FVEG_06479.
  3-Cyano-L-alanine => gamma-Glutamyl-beta-cyanoalanine. 3-Cyano-L-alanine + L-Glutamate <=> gamma-Glutamyl-beta-cyanoalanine + H2O (R03970, EC 2.3.2.2). Catalysed by gamma-glutamyltranspeptidase / glutathione hydrolase: FVEG_03657, FVEG_11101, FVEG_17046.
  3-Aminopropiononitrile => gamma-Glutamyl-beta-aminopropiononitrile. 3-Aminopropiononitrile + L-Glutamate <=> gamma-Glutamyl-beta-aminopropiononitrile + H2O (R03971, EC 2.3.2.2). Catalysed by gamma-glutamyltranspeptidase / glutathione hydrolase: FVEG_03657, FVEG_11101, FVEG_17046.
  Dhurrin => (S)-4-Hydroxymandelonitrile. Dhurrin + H2O <=> (S)-4-Hydroxymandelonitrile + beta-D-Glucose (R10035, EC 3.2.1.21). Catalysed by beta-glucosidase: FVEG_03441, FVEG_05304, FVEG_12275; beta-glucosidase: FVEG_00118, FVEG_00180, FVEG_00412, FVEG_03574, FVEG_03642, FVEG_05521, FVEG_06728, FVEG_07762, FVEG_08365, FVEG_08890, FVEG_09248, FVEG_10024, FVEG_10788, FVEG_11749, FVEG_13055, FVEG_13391, FVEG_14865, FVEG_14974, FVEG_16453, FVEG_17204.
  Glycine <=> L-Serine. 5,10-Methylenetetrahydrofolate + Glycine + H2O <=> Tetrahydrofolate + L-Serine (R00945, EC 2.1.2.1). Catalysed by glycine hydroxymethyltransferase: FVEG_02339, FVEG_02585, FVEG_04963.
  Prunasin => Mandelonitrile. Prunasin + H2O <=> Mandelonitrile + D-Glucose (R02558, EC 3.2.1.21). Catalysed by beta-glucosidase: FVEG_03441, FVEG_05304, FVEG_12275; beta-glucosidase: FVEG_00118, FVEG_00180, FVEG_00412, FVEG_03574, FVEG_03642, FVEG_05521, FVEG_06728, FVEG_07762, FVEG_08365, FVEG_08890, FVEG_09248, FVEG_10024, FVEG_10788, FVEG_11749, FVEG_13055, FVEG_13391, FVEG_14865, FVEG_14974, FVEG_16453, FVEG_17204.
  Amygdalin => Prunasin. Prunasin + D-Glucose <=> Amygdalin + H2O (R02985, EC 3.2.1.21). Catalysed by beta-glucosidase: FVEG_03441, FVEG_05304, FVEG_12275; beta-glucosidase: FVEG_00118, FVEG_00180, FVEG_00412, FVEG_03574, FVEG_03642, FVEG_05521, FVEG_06728, FVEG_07762, FVEG_08365, FVEG_08890, FVEG_09248, FVEG_10024, FVEG_10788, FVEG_11749, FVEG_13055, FVEG_13391, FVEG_14865, FVEG_14974, FVEG_16453, FVEG_17204.
  Lotaustralin => (2R)-2-Hydroxy-2-methylbutanenitrile. Lotaustralin + H2O <=> (2R)-2-Hydroxy-2-methylbutanenitrile + beta-D-Glucose (R10039, EC 3.2.1.21). Catalysed by beta-glucosidase: FVEG_03441, FVEG_05304, FVEG_12275; beta-glucosidase: FVEG_00118, FVEG_00180, FVEG_00412, FVEG_03574, FVEG_03642, FVEG_05521, FVEG_06728, FVEG_07762, FVEG_08365, FVEG_08890, FVEG_09248, FVEG_10024, FVEG_10788, FVEG_11749, FVEG_13055, FVEG_13391, FVEG_14865, FVEG_14974, FVEG_16453, FVEG_17204.
  Linamarin => Acetone cyanohydrin. Linamarin + H2O <=> Acetone cyanohydrin + beta-D-Glucose (R10040, EC 3.2.1.21). Catalysed by beta-glucosidase: FVEG_03441, FVEG_05304, FVEG_12275; beta-glucosidase: FVEG_00118, FVEG_00180, FVEG_00412, FVEG_03574, FVEG_03642, FVEG_05521, FVEG_06728, FVEG_07762, FVEG_08365, FVEG_08890, FVEG_09248, FVEG_10024, FVEG_10788, FVEG_11749, FVEG_13055, FVEG_13391, FVEG_14865, FVEG_14974, FVEG_16453, FVEG_17204.

The pathway described above: Cyanoamino acid metabolism - Fusarium verticillioides
KEGG pathway fvr00460
Class: Metabolism > Metabolism of other amino acids
